Organism: Brevirhabdus pacifica. Proteins placed by automatic annotation (unreviewed entries).

Sub-pathway: N(2)-acetyl-L-ornithine from L-glutamate
Step 1 of 4: amino-acid N-acetyltransferase (EC 2.3.1.1); glutamate N-acetyltransferase (EC 2.3.1.35). Genes: argJ (BV394_09170, A0A1U7DM47)
  L-glutamate + acetyl-CoA = N-acetyl-L-glutamate + CoA + H(+) [RHEA:24292]
  N(2)-acetyl-L-ornithine + L-glutamate = N-acetyl-L-glutamate + L-ornithine [RHEA:15349]
Step 2 of 4: acetylglutamate kinase (EC 2.7.2.8). Genes: argB (BV394_10925, A0A1U7DJK3)
  N-acetyl-L-glutamate + ATP = N-acetyl-L-glutamyl 5-phosphate + ADP [RHEA:14629]
Step 3 of 4: N-acetyl-gamma-glutamyl-phosphate reductase (EC 1.2.1.38). Genes: argC (BV394_02870, A0A1U7DFQ0)
  N-acetyl-L-glutamate 5-semialdehyde + phosphate + NADP(+) = N-acetyl-L-glutamyl 5-phosphate + NADPH + H(+) [RHEA:21588]
Step 4 of 4: acetylornithine transaminase (EC 2.6.1.11). Genes: argD (BV394_12300, A0A1U7DKG1)
  N(2)-acetyl-L-ornithine + 2-oxoglutarate = N-acetyl-L-glutamate 5-semialdehyde + L-glutamate [RHEA:18049]

Sub-pathway: carbamoyl phosphate from bicarbonate
Step 1 of 1: carbamoyl-phosphate synthase (glutamine-hydrolyzing) (EC 6.3.5.5). Genes: carA (BV394_05780, A0A1U7DH34)
  hydrogencarbonate + L-glutamine + 2 ATP + H2O = carbamoyl phosphate + L-glutamate + 2 ADP + phosphate + 2 H(+) [RHEA:18633]
  L-glutamine + H2O = L-glutamate + NH4(+) [RHEA:15889]
Step 1 of 1: carbamoyl-phosphate synthase (glutamine-hydrolyzing) (EC 6.3.5.5); carbamoyl-phosphate synthase (ammonia) (EC 6.3.4.16). Genes: carB (BV394_12185, A0A1U7DMJ4)
  hydrogencarbonate + L-glutamine + 2 ATP + H2O = carbamoyl phosphate + L-glutamate + 2 ADP + phosphate + 2 H(+) [RHEA:18633]
  hydrogencarbonate + NH4(+) + 2 ATP = carbamoyl phosphate + 2 ADP + phosphate + 2 H(+) [RHEA:18029]

Sub-pathway: L-arginine from L-ornithine and carbamoyl phosphate
Step 2 of 3: argininosuccinate synthase (EC 6.3.4.5). Genes: argG (BV394_09020, A0A1U7DIL9)
  L-citrulline + L-aspartate + ATP = 2-(N(omega)-L-arginino)succinate + AMP + diphosphate + H(+) [RHEA:10932]
Step 3 of 3: argininosuccinate lyase (EC 4.3.2.1). Genes: argH (BV394_07330, A0A1U7DI20)
  2-(N(omega)-L-arginino)succinate = fumarate + L-arginine [RHEA:24020]

Pathway: L-arginine biosynthesis (amino-acid biosynthesis) in Brevirhabdus pacifica.
